Organism: Mammaliicoccus stepanovicii. Proteins placed by automatic annotation (unreviewed entries).

Sub-pathway: CoA from (R)-pantothenate
Step 1 of 5: pantothenate kinase (EC 2.7.1.33). Genes: coaA (SAMEA4384403_02466, A0A240AEJ9)
  (R)-pantothenate + ATP = (R)-4'-phosphopantothenate + ADP + H(+) [RHEA:16373]
Step 3 of 5: phosphopantothenoylcysteine decarboxylase (EC 4.1.1.36); phosphopantothenate--cysteine ligase (CTP) (EC 6.3.2.5). Genes: coaBC (SAMEA4384403_01619, A0A239ZIV7)
  N-[(R)-4-phosphopantothenoyl]-L-cysteine + H(+) = (R)-4'-phosphopantetheine + CO2 [RHEA:16793]
  (R)-4'-phosphopantothenate + L-cysteine + CTP = N-[(R)-4-phosphopantothenoyl]-L-cysteine + CMP + diphosphate + H(+) [RHEA:19397]
Step 4 of 5: pantetheine-phosphate adenylyltransferase (EC 2.7.7.3). Genes: coaD (SAMEA4384403_01693, A0A239ZLD9)
  (R)-4'-phosphopantetheine + ATP + H(+) = 3'-dephospho-CoA + diphosphate [RHEA:19801]
Step 5 of 5: dephospho-CoA kinase (EC 2.7.1.24). Genes: coaE (SAMEA4384403_01064, A0A239Z172)
  3'-dephospho-CoA + ATP = ADP + CoA + H(+) [RHEA:18245]

Pathway: coenzyme A biosynthesis (cofactor biosynthesis) in Mammaliicoccus stepanovicii.
